(R)-pantothenate biosynthesis in Lysobacter defluvii IMMIB APB-9 = DSM 18482

Class: Cofactor biosynthesis. Proteins placed by automatic annotation (unreviewed entries).

Sub-pathway: (R)-pantoate from 3-methyl-2-oxobutanoate
Step 1 of 2: 3-methyl-2-oxobutanoate hydroxymethyltransferase (EC 2.1.2.11). Genes: panB (N791_11195, A0A0A0MBF6)
  (6R)-5,10-methylene-5,6,7,8-tetrahydrofolate + 3-methyl-2-oxobutanoate + H2O = 2-dehydropantoate + (6S)-5,6,7,8-tetrahydrofolate [RHEA:11824]

Sub-pathway: beta-alanine from L-aspartate
Step 1 of 1: aspartate 1-decarboxylase (EC 4.1.1.11). Genes: panD (N791_11185, A0A0A0M9A1)
  L-aspartate + H(+) = beta-alanine + CO2 [RHEA:19497]

Sub-pathway: (R)-pantothenate from (R)-pantoate and beta-alanine
Step 1 of 1: pantoate--beta-alanine ligase (AMP-forming) (EC 6.3.2.1). Genes: panC (N791_11190, A0A0A0MC39)
  (R)-pantoate + beta-alanine + ATP = (R)-pantothenate + AMP + diphosphate + H(+) [RHEA:10912]
